Murein Biosynthesis in Muribacter muris Ackerman80 443D
Subsystem of EMBL GEMs Muribacter muris Ackerman80 443D, a genome-scale metabolic model of Muribacter muris Ackerman80 443D. It holds 12 reactions and 8 genes.
The model file names no subsystems; reactions are grouped by the subsystem or pathway that their identifiers have in BiGG, VMH, KEGG or MetaCyc, so a group may be only a fragment of its pathway.

1. N-Acetylneuraminate pyruvate-lyase (ACNPLYS), EC 2.5.1.56
   N-Acetyl-D-mannosamine + H2O + Phosphoenolpyruvate -> N-Acetylneuraminate + Phosphate  (cytosol)
   Genes: WP_047977267.1

2. Murein D,D-carboxypeptidase (murein5p3p) (periplasm) (MDDCP5pp), EC 3.4.16.4
   H2O + Two linked disacharide pentapeptide and tripeptide murein units (uncrosslinked, middle of chain) -> D-Alanine + Two linked disacharide tetrapeptide and tripeptide murein units (uncrosslinked, middle of chain)  (periplasm)
   Genes: WP_047977350.1

3. Murein L,D-carboxypeptidase (murein4p3p) (periplasm) (MLDCP2Bpp), EC 3.4.17.13
   H2O + Two linked disacharide tetrapeptide and tripeptide murein units (uncrosslinked, middle of chain) -> D-Alanine + Two linked disacharide tripeptide murein units (uncrosslinked, middle of chain)  (periplasm)

4. Murein polymerizing transglycosylase (MPTG)
   2 Undecaprenyl-diphospho-N-acetylmuramoyl-(N-acetylglucosamine)-L-ala-D-glu-meso-2,6-diaminopimeloyl-D-ala-D-ala [cytosol] -> 2 H+ [cytosol] + 2 Undecaprenyl diphosphate [cytosol] + Two linked disacharide pentapeptide murein units (uncrosslinked, middle of chain) [periplasm]
   Genes: WP_047975884.1 or WP_047977890.1 or (WP_047975884.1 and WP_047977690.1) or (WP_047977690.1 and WP_047977890.1)

5. Murein crosslinking transpeptidase 1A:(A2pm->D-ala) (periplasm) (MCTP1App)
   Two linked disacharide pentapeptide murein units (uncrosslinked, middle of chain) -> D-Alanine + Two disacharide linked murein units, pentapeptide crosslinked tetrapeptide (A2pm->D-ala) (middle of chain)  (periplasm)
   Genes: WP_047975884.1 or WP_047976264.1 or WP_047977352.1 or WP_047977890.1

6. Murein D,D-carboxypeptidase (murein5px4p) (periplasm) (MDDCP1pp), EC 3.4.16.4
   H2O + Two disacharide linked murein units, pentapeptide crosslinked tetrapeptide (A2pm->D-ala) (middle of chain) -> D-Alanine + Two disacharide linked murein units, tetrapeptide corsslinked tetrapeptide (A2pm->D-ala) (middle of chain)  (periplasm)
   Genes: WP_047977350.1

7. Murein crosslinking transpeptidase 1B:(A2pm->A2pm) (periplasm) (MCTP1Bpp)
   Two linked disacharide pentapeptide murein units (uncrosslinked, middle of chain) -> D-Alanyl-D-alanine + Two disacharide linked murein units, pentapeptide corsslinked tripeptide (A2pm->A2pm) (middle of chain)  (periplasm)
   Genes: WP_047975884.1 or WP_047977890.1

8. Murein D,D-carboxypeptidase (murein5p5p) (periplasm) (MDDCP3pp), EC 3.4.16.4
   H2O + Two linked disacharide pentapeptide murein units (uncrosslinked, middle of chain) -> D-Alanine + Two linked disacharide pentapeptide and tetrapeptide murein units (uncrosslinked, middle of chain)  (periplasm)
   Genes: WP_047977350.1

9. Murein D,D-carboxypeptidase (murein5p4p) (periplasm) (MDDCP4pp), EC 3.4.16.4
   H2O + Two linked disacharide pentapeptide and tetrapeptide murein units (uncrosslinked, middle of chain) -> D-Alanine + Two linked disacharide tetrapeptide murein units (uncrosslinked, middle of chain)  (periplasm)
   Genes: WP_047977350.1

10. Murein polymerizing transglycosylase 2 (three linked units) (MPTG2)
   Undecaprenyl-diphospho-N-acetylmuramoyl-(N-acetylglucosamine)-L-ala-D-glu-meso-2,6-diaminopimeloyl-D-ala-D-ala [cytosol] + Two linked disacharide pentapeptide murein units (uncrosslinked, middle of chain) [periplasm] -> H+ [cytosol] + Undecaprenyl diphosphate [cytosol] + Three linked disacharide pentapeptide murein units (uncrosslinked, middle of chain) [periplasm]
   Genes: WP_047975884.1 or WP_047976179.1 or WP_047977890.1 or (WP_047975884.1 and WP_047977690.1) or (WP_047977690.1 and WP_047977890.1)

11. Murein crosslinking transpeptidase 1A:(A2pm->D-ala) (periplasm) (MCTP2App)
   Three linked disacharide pentapeptide murein units (uncrosslinked, middle of chain) -> 2 D-Alanine + Three disacharide linked murein units (pentapeptide crosslinked tetrapeptide (A2pm->D-ala) tetrapeptide corsslinked tetrapeptide (A2pm->D-ala)) (middle of chain)  (periplasm)
   Genes: WP_047975884.1 or WP_047976264.1 or WP_047977352.1 or WP_047977890.1

12. Murein D,D-carboxypeptidase (murein5px4px4p) (periplasm) (MDDCP2pp), EC 3.4.16.4
   H2O + Three disacharide linked murein units (pentapeptide crosslinked tetrapeptide (A2pm->D-ala) tetrapeptide corsslinked tetrapeptide (A2pm->D-ala)) (middle of chain) -> D-Alanine + Three disacharide linked murein units (tetrapeptide crosslinked tetrapeptide (A2pm->D-ala) & tetrapeptide corsslinked tetrapeptide (A2pm->D-ala)) (middle of chain)  (periplasm)
   Genes: WP_047977350.1